Glycine and Serine Metabolism in Prolixibacter bellariivorans ATCC BAA 1284
Subsystem of EMBL GEMs Prolixibacter bellariivorans ATCC BAA 1284, a genome-scale metabolic model of Prolixibacter bellariivorans ATCC BAA 1284. It holds 9 reactions and 12 genes.
The model file names no subsystems; reactions are grouped by the subsystem or pathway that their identifiers have in BiGG, VMH, KEGG or MetaCyc, so a group may be only a fragment of its pathway.

1. D-serine dehydrogenase (DSERDHr)
   Nicotinamide adenine dinucleotide phosphate + D-Serine <-> 2-Aminomalonate semialdehyde + H+ + Nicotinamide adenine dinucleotide phosphate - reduced  (cytosol)
   Genes: WP_025865176.1

2. L-serine dehydrogenase (LSERDHr), EC 1.1.1.276
   Nicotinamide adenine dinucleotide phosphate + L-Serine <-> 2-Aminomalonate semialdehyde + H+ + Nicotinamide adenine dinucleotide phosphate - reduced  (cytosol)
   Genes: WP_025865176.1 or WP_025865437.1

3. Glycine hydroxymethyltransferase, reversible (GHMT2r), EC 2.1.2.1
   L-Serine + 5,6,7,8-Tetrahydrofolate <-> Glycine + H2O + 5,10-Methylenetetrahydrofolate  (cytosol)
   Genes: WP_025863606.1

4. Glycine C-acetyltransferase (GLYAT), EC 2.3.1.37
   Acetyl-CoA + Glycine <-> L-2-Amino-3-oxobutanoate + Coenzyme A  (cytosol)
   Genes: WP_025862873.1 or WP_025864939.1

5. Glycerate kinase (GLYCK2), EC 2.7.1.31
   ATP + (R)-Glycerate -> D-Glycerate 2-phosphate + ADP + H+  (cytosol)
   Genes: WP_025863966.1

6. Phosphoglycerate dehydrogenase (PGCD), EC 1.1.1.95
   3-Phospho-D-glycerate + Nicotinamide adenine dinucleotide -> 3-Phosphohydroxypyruvate + H+ + Nicotinamide adenine dinucleotide - reduced  (cytosol)
   Genes: WP_025863634.1 or WP_025864439.1

7. Phosphoserine transaminase (PSERT), EC 2.6.1.52
   3-Phosphohydroxypyruvate + L-Glutamate -> 2-Oxoglutarate + O-Phospho-L-serine  (cytosol)
   Genes: WP_025863633.1

8. L-serine deaminase (SERD_L), EC 4.3.1.19
   L-Serine -> Ammonium + Pyruvate  (cytosol)
   Genes: WP_025864380.1 or WP_025865655.1

9. L-threonine dehydrogenase (THRD), EC 1.1.1.103
   Nicotinamide adenine dinucleotide + L-Threonine -> L-2-Amino-3-oxobutanoate + H+ + Nicotinamide adenine dinucleotide - reduced  (cytosol)
   Genes: WP_025866284.1